# Biosynthesis of ansamycins - Streptomyces tanashiensis
KEGG pathway staa01051
Organism: Streptomyces tanashiensis (Prokaryotes > Bacteria > Actinomycetota > Streptomyces)
Projected from a reference pathway through KEGG orthologs, so not all of it need apply to this organism.
Class: Metabolism > Metabolism of terpenoids and polyketides

[Reactions]
  UDP-glucose => UDP-3-ketoglucose. UDP-glucose + NAD+ <=> UDP-3-ketoglucose + NADH + H+ (R06594, EC 1.1.1.-). Catalysed by oxidoreductase: LDH80_10620.
  UDP-3-ketoglucose => UDP-kanosamine. UDP-3-ketoglucose + L-Glutamate <=> UDP-kanosamine + 2-Oxoglutarate (R06586, EC 2.6.1.-). Catalysed by 3-amino-5-hydroxybenzoate synthase: LDH80_10615.
  UDP-kanosamine <=> Kanosamine (R06587). Catalysed by AHBA synthesis associated protein: LDH80_10625.
  Kanosamine => Kanosamine 6-phosphate. ATP + Kanosamine <=> ADP + Kanosamine 6-phosphate (R06588, EC 2.7.1.179). Catalysed by kanosamine 6-kinase: LDH80_10630.
  Aminofructose 6-phosphate => Iminoerythrose 4-phosphate. Aminofructose 6-phosphate + D-Ribose 5-phosphate <=> Iminoerythrose 4-phosphate + Sedoheptulose 7-phosphate (R06590, EC 2.2.1.1). Catalysed by transketolase: tkt (LDH80_29660).
  AminoDAHP => AminoDHQ. AminoDAHP <=> AminoDHQ + Orthophosphate (R06592). Catalysed by 5-deoxy-5-amino-3-dehydroquinate synthase: LDH80_10645.
  AminoDHQ => 5-Amino-5-deoxy-3-dehydroshikimate. AminoDHQ <=> 5-Amino-5-deoxy-3-dehydroshikimate + H2O (R06593). Catalysed by 5-deoxy-5-amino-3-dehydroquinate dehydratase: LDH80_10655.
  5-Amino-5-deoxy-3-dehydroshikimate => 3-Amino-5-hydroxybenzoate. 5-Amino-5-deoxy-3-dehydroshikimate <=> 3-Amino-5-hydroxybenzoate + H2O (R06595, EC 4.2.1.144). Catalysed by 3-amino-5-hydroxybenzoate synthase: LDH80_10615.

[Other genes on the map]
  LDH80_10610: SDR family NAD(P)-dependent oxidoreductase [K15670; EC 6.2.1.74]
  LDH80_10605: SDR family NAD(P)-dependent oxidoreductase [K15671]
  LDH80_10640: bifunctional 3-(3-hydroxy-phenyl)propionate/3-hydroxycinnamic acid hydroxylase [K16022]
  LDH80_10600: arylamine N-acetyltransferase [K15466]
